Regulon: MLOC_14821 targets
Species: Hordeum vulgare
Database: PlantRegMap
Method: promoter scan with the factor's binding motif, no further support

Genes with the motif in their promoter (152):
MLOC_54362, MLOC_21829, MLOC_33935, MLOC_12442, MLOC_14041, MLOC_70403, MLOC_64857, MLOC_57716, MLOC_14436, MLOC_13280, MLOC_38134, MLOC_70539, MLOC_59580, MLOC_69449, MLOC_51587, MLOC_5191, MLOC_66841, MLOC_3345, MLOC_5521, MLOC_17139, MLOC_4551, MLOC_66855, MLOC_61883, MLOC_81833, MLOC_7371,
MLOC_6702, MLOC_32935, MLOC_19119, MLOC_77670, MLOC_13901, MLOC_66205, MLOC_18537, MLOC_44175, MLOC_59890, MLOC_7892, MLOC_56157, MLOC_39160, MLOC_41691, MLOC_11896, MLOC_78559, MLOC_44, MLOC_55185, MLOC_14750, MLOC_53698, MLOC_65640, MLOC_56431, MLOC_76988, MLOC_6818, MLOC_14191, MLOC_65356,
MLOC_66476, MLOC_70579, MLOC_39270, MLOC_35931, MLOC_13047, MLOC_67221, MLOC_67327, MLOC_4655, MLOC_75188, MLOC_74542, MLOC_57271, MLOC_37329, MLOC_11203, MLOC_3966, MLOC_62433, MLOC_54675, MLOC_66327, MLOC_79046, MLOC_37956, MLOC_14970, MLOC_72217, MLOC_39134, MLOC_18907, MLOC_19031, MLOC_7185,
MLOC_9518, MLOC_58759, MLOC_72504, MLOC_69905, MLOC_14779, MLOC_43080, MLOC_65788, MLOC_9291, MLOC_22264, MLOC_64635, MLOC_9197, MLOC_28602, MLOC_14832, MLOC_15706, MLOC_56712, MLOC_91, MLOC_18635, MLOC_38035, MLOC_54674, MLOC_52928, MLOC_72728, MLOC_62631, MLOC_61488, MLOC_61406, MLOC_67727,
MLOC_66102, MLOC_66909, MLOC_72968, MLOC_19134, MLOC_10405, MLOC_5364, MLOC_52477, MLOC_68129, MLOC_14934, MLOC_37863, MLOC_24045, MLOC_9834, MLOC_59107, MLOC_77043, MLOC_18306, MLOC_55676, MLOC_72239, MLOC_56339, MLOC_36691, MLOC_63717, MLOC_61799, MLOC_39940, MLOC_7855, MLOC_73464, MLOC_77598,
MLOC_61756, MLOC_55486, MLOC_37694, MLOC_58309, MLOC_37893, MLOC_20943, MLOC_71450, MLOC_57745, MLOC_66422, MLOC_34687, MLOC_55246, MLOC_52167, MLOC_54592, MLOC_59764, MLOC_51209, MLOC_76666, MLOC_64728, MLOC_67945, MLOC_22570, MLOC_41224, MLOC_5294, MLOC_45157, MLOC_81236, MLOC_52585, MLOC_12193,
MLOC_53738, MLOC_32118
